Pathway: Amino sugar and nucleotide sugar metabolism - Mycobacterium branderi
KEGG pathway mbrd00520
Organism: Mycobacterium branderi (Prokaryotes > Bacteria > Actinomycetota > Mycobacterium)
Projected from a reference pathway through KEGG orthologs, so not all of it need apply to this organism.
Class: Metabolism > Glycan biosynthesis and metabolism

## UDP-MurNAc biosynthesis, Fru-6P => UDP-MurNAc (module M00995, complete in this genome)
1. D-Fructose 6-phosphate => D-Glucosamine 6-phosphate. L-Glutamine + D-Fructose 6-phosphate <=> L-Glutamate + D-Glucosamine 6-phosphate (R00768, EC 2.6.1.16). Catalysed by glutamine---fructose-6-phosphate transaminase (isomerizing): glmS (MBRA_05350).
2. D-Glucosamine 6-phosphate <=> alpha-D-Glucosamine 1-phosphate. alpha-D-Glucosamine 1-phosphate <=> D-Glucosamine 6-phosphate (R02060, EC 5.4.2.10). Catalysed by phosphoglucosamine mutase: glmM (MBRA_05410).
3. alpha-D-Glucosamine 1-phosphate => N-Acetyl-alpha-D-glucosamine 1-phosphate. Acetyl-CoA + alpha-D-Glucosamine 1-phosphate <=> CoA + N-Acetyl-alpha-D-glucosamine 1-phosphate (R05332, EC 2.3.1.157). Catalysed by bifunctional UDP-N-acetylglucosamine pyrophosphorylase / glucosamine-1-phosphate N-acetyltransferase: glmU (MBRA_26440).
4. N-Acetyl-alpha-D-glucosamine 1-phosphate => UDP-N-acetyl-alpha-D-glucosamine. UTP + N-Acetyl-alpha-D-glucosamine 1-phosphate <=> Diphosphate + UDP-N-acetyl-alpha-D-glucosamine (R00416, EC 2.7.7.23). Catalysed by bifunctional UDP-N-acetylglucosamine pyrophosphorylase / glucosamine-1-phosphate N-acetyltransferase: glmU.
5. UDP-N-acetyl-alpha-D-glucosamine => UDP-N-acetyl-3-(1-carboxyvinyl)-D-glucosamine. Phosphoenolpyruvate + UDP-N-acetyl-alpha-D-glucosamine <=> UDP-N-acetyl-3-(1-carboxyvinyl)-D-glucosamine + Orthophosphate (R00660, EC 2.5.1.7). Catalysed by UDP-N-acetylglucosamine 1-carboxyvinyltransferase: murA (MBRA_31000).
6. UDP-N-acetyl-3-(1-carboxyvinyl)-D-glucosamine => UDP-N-acetylmuramate. UDP-N-acetylmuramate + NAD+ <=> UDP-N-acetyl-3-(1-carboxyvinyl)-D-glucosamine + NADH + H+ (R03191, EC 1.3.1.98). Catalysed by UDP-N-acetylmuramate dehydrogenase: murB (MBRA_09190). Alternatively: UDP-N-acetylmuramate + NADP+ <=> UDP-N-acetyl-3-(1-carboxyvinyl)-D-glucosamine + NADPH + H+ (R03192, EC 1.3.1.98). Catalysed by UDP-N-acetylmuramate dehydrogenase: murB.

## UDP-Glc biosynthesis, Glc => UDP-Glc (module M00549, complete in this genome)
1. alpha-D-Glucose => alpha-D-Glucose 6-phosphate. ATP + alpha-D-Glucose <=> ADP + alpha-D-Glucose 6-phosphate (R01786, EC 2.7.1.2). Catalysed by glucokinase: MBRA_06810. Alternatively: Polyphosphate + alpha-D-Glucose <=> Polyphosphate + alpha-D-Glucose 6-phosphate (R02189, EC 2.7.1.63). Catalysed by polyphosphate glucokinase: ppgK (MBRA_45200).
2. alpha-D-Glucose 6-phosphate <=> D-Glucose 1-phosphate. D-Glucose 1-phosphate <=> alpha-D-Glucose 6-phosphate (R00959, EC 5.4.2.2). Catalysed by phosphoglucomutase: pgmA (MBRA_49440).
3. D-Glucose 1-phosphate <=> UDP-glucose. UTP + D-Glucose 1-phosphate <=> Diphosphate + UDP-glucose (R00289, EC 2.7.7.9). Catalysed by UTP--glucose-1-phosphate uridylyltransferase: galU (MBRA_25790).

## GDP-Man biosynthesis, Fru-6P => GDP-Man (module M01000, complete in this genome)
1. D-Fructose 6-phosphate <=> D-Mannose 6-phosphate. D-Mannose 6-phosphate <=> D-Fructose 6-phosphate (R00772, EC 5.3.1.8). Catalysed by mannose-6-phosphate isomerase: manA (MBRA_03540).
2. D-Mannose 6-phosphate <=> D-Mannose 1-phosphate (R01818, EC 5.4.2.8). Catalysed by phosphomannomutase: manB (MBRA_03560), pmmB (MBRA_04270).
3. D-Mannose 1-phosphate <=> GDP-mannose. GTP + D-Mannose 1-phosphate <=> Diphosphate + GDP-mannose (R00885, EC 2.7.7.13). Catalysed by mannose-1-phosphate guanylyltransferase: rmlA2 (MBRA_03640).

## UDP-Gal biosynthesis, Gal => UDP-Gal (module M00554, complete in this genome)
1. alpha-D-Galactose => alpha-D-Galactose 1-phosphate. ATP + alpha-D-Galactose <=> ADP + alpha-D-Galactose 1-phosphate (R01092, EC 2.7.1.6). Catalysed by galactokinase: galK (MBRA_07630).
2. alpha-D-Galactose 1-phosphate <=> UDP-alpha-D-galactose. UDP-glucose + alpha-D-Galactose 1-phosphate <=> D-Glucose 1-phosphate + UDP-alpha-D-galactose (R00955, EC 2.7.7.12). Catalysed by UDPglucose--hexose-1-phosphate uridylyltransferase: galT (MBRA_07640).

## UDP-Galf biosynthesis, UDP-Glc => UDP-Galf (module M01004, complete in this genome)
1. UDP-glucose <=> UDP-alpha-D-galactose (R00291, EC 5.1.3.2). Catalysed by UDP-glucose 4-epimerase: MBRA_08610, galE1 (MBRA_18990).
2. UDP-alpha-D-galactose <=> UDP-alpha-D-galactofuranose (R00505, EC 5.4.99.9). Catalysed by UDP-galactopyranose mutase: glf (MBRA_16910).

## Further reactions
* UDP-glucose => UDP-glucuronate. UDP-glucose + H2O + 2 NAD+ <=> UDP-glucuronate + 2 NADH + 2 H+ (R00286, EC 1.1.1.22). Catalysed by UDPglucose 6-dehydrogenase: udgA (MBRA_11490).
* N-Acetyl-D-glucosamine 6-phosphate => D-Glucosamine 6-phosphate. N-Acetyl-D-glucosamine 6-phosphate + H2O <=> D-Glucosamine 6-phosphate + Acetate (R02059, EC 3.5.1.25). Catalysed by N-acetylglucosamine-6-phosphate deacetylase: nagA (MBRA_04550).
* Chitobiose => N-Acetyl-D-glucosamine. Chitobiose + H2O <=> 2 N-Acetyl-D-glucosamine (R00022, EC 3.2.1.52). Catalysed by beta-N-acetylhexosaminidase: MBRA_12330.
* N-Acetylmuramic acid 6-phosphate <=> N-Acetyl-D-glucosamine 6-phosphate. (R)-Lactate + N-Acetyl-D-glucosamine 6-phosphate <=> N-Acetylmuramic acid 6-phosphate + H2O (R08555, EC 4.2.1.126). Catalysed by N-acetylmuramic acid 6-phosphate etherase: MBRA_07360.
* alpha-D-Glucose 6-phosphate <=> beta-D-Fructose 6-phosphate (R02740, EC 5.3.1.9). Catalysed by glucose-6-phosphate isomerase: pgi (MBRA_25460).
* alpha-D-Glucose 6-phosphate <=> D-Fructose 6-phosphate (R13199, EC 5.3.1.9). Catalysed by glucose-6-phosphate isomerase: pgi.
* D-Glucose 1-phosphate <=> ADP-glucose. ATP + D-Glucose 1-phosphate <=> Diphosphate + ADP-glucose (R00948, EC 2.7.7.27). Catalysed by glucose-1-phosphate adenylyltransferase: glgC (MBRA_30010).
* D-Glucose 1-phosphate <=> CDP-glucose. CTP + D-Glucose 1-phosphate <=> Diphosphate + CDP-glucose (R00956, EC 2.7.7.33). Catalysed by glucose-1-phosphate cytidylyltransferase: MBRA_26160.
* UDP-L-arabinose <=> UDP-L-arabinofuranose (R09009, EC 5.4.99.9). Catalysed by UDP-galactopyranose mutase: glf.
* GDP-L-fucose <=> GDP-4-dehydro-6-deoxy-D-mannose. GDP-L-fucose + NADP+ <=> GDP-4-dehydro-6-deoxy-D-mannose + NADPH + H+ (R05692, EC 1.1.1.271). Catalysed by GDP-L-fucose synthase: epiA (MBRA_32060).
* D-Fructose => D-Fructose 6-phosphate. ATP + D-Fructose <=> ADP + D-Fructose 6-phosphate (R00760, EC 2.7.1.4). Catalysed by fructokinase: MBRA_25210.

## Other genes on the map
* MBRA_54810: UDP-N-acetyl-D-glucosamine dehydrogenase [K13015; EC 1.1.1.136]
* gmdA (MBRA_32050): GDP-mannose 4,6-dehydratase [K01711; EC 4.2.1.47]

## Modules complete in this genome
* UDP-Glc biosynthesis, Glc => UDP-Glc (M00549)
* UDP-Gal biosynthesis, Gal => UDP-Gal (M00554)
* UDP-GlcNAc biosynthesis, prokaryotes, Fru-6P => UDP-GlcNAc (M00909)
* UDP-MurNAc biosynthesis, Fru-6P => UDP-MurNAc (M00995)
* UDP-Galf biosynthesis, UDP-Glc => UDP-Galf (M01004)
* GDP-Man biosynthesis, Fru-6P => GDP-Man (M01000)
